# ORGLA09G0113500 targets

Organism: Oryza glaberrima
Source: PlantRegMap

Genes with the motif in their promoter (856):
EPlOGLG00000001069 EPlOGLG00000001100 EPlOGLG00000001387 EPlOGLG00000001420 EPlOGLG00000001458 EPlOGLG00000001546 EPlOGLG00000001680 EPlOGLG00000002059 EPlOGLG00000002252 EPlOGLG00000002300 EPlOGLG00000002345 EPlOGLG00000002495 EPlOGLG00000002580 EPlOGLG00000002704 EPlOGLG00000002727 EPlOGLG00000002807 EPlOGLG00000002845 EPlOGLG00000002862 EPlOGLG00000003097 EPlOGLG00000003595 EPlOGLG00000003680 EPlOGLG00000003692 EPlOGLG00000003716 EPlOGLG00000004057 EPlOGLG00000004210
EPlOGLG00000004220 EPlOGLG00000004228 EPlOGLG00000004229 EPlOGLG00000004232 EPlOGLG00000004235 EPlOGLG00000004239 EPlOGLG00000004240 EPlOGLG00000004244 EPlOGLG00000004259 EPlOGLG00000004266 EPlOGLG00000004292 EPlOGLG00000004310 EPlOGLG00000004316 EPlOGLG00000004341 EPlOGLG00000004355 EPlOGLG00000004359 EPlOGLG00000004361 EPlOGLG00000004362 EPlOGLG00000004374 EPlOGLG00000004395 EPlOGLG00000004396 EPlOGLG00000004778 EPlOGLG00000005198 EPlOGLG00000005660 EPlOGLG00000005878
EPlOGLG00000005885 EPlOGLG00000005895 EPlOGLG00000005938 EPlOGLG00000006303 EPlOGLG00000006405 EPlOGLG00000006415 EPlOGLG00000006440 EPlOGLG00000006532 EPlOGLG00000006704 EPlOGLG00000006736 EPlOGLG00000006899 EPlOGLG00000007150 EPlOGLG00000007295 EPlOGLG00000007308 EPlOGLG00000007433 EPlOGLG00000007957 EPlOGLG00000008157 EPlOGLG00000008208 EPlOGLG00000008345 EPlOGLG00000008518 EPlOGLG00000008762 EPlOGLG00000008825 EPlOGLG00000009103 EPlOGLG00000009161 EPlOGLG00000009300
EPlOGLG00000009383 EPlOGLG00000009445 EPlOGLG00000009468 EPlOGLG00000009484 EPlOGLG00000009566 EPlOGLG00000009764 EPlOGLG00000009897 EPlOGLG00000010088 EPlOGLG00000010117 EPlOGLG00000010318 EPlOGLG00000010412 EPlOGLG00000010475 EPlOGLG00000010545 EPlOGLG00000010597 EPlOGLG00000010692 EPlOGLG00000011010 EPlOGLG00000011134 EPlOGLG00000011135 EPlOGLG00000011401 EPlOGLG00000011638 EPlOGLG00000011936 EPlOGLG00000012022 EPlOGLG00000012198 EPlOGLG00000012284 EPlOGLG00000012402
EPlOGLG00000012463 EPlOGLG00000012528 EPlOGLG00000012595 EPlOGLG00000012706 EPlOGLG00000012825 EPlOGLG00000012971 EPlOGLG00000013131 EPlOGLG00000013208 EPlOGLG00000013265 EPlOGLG00000013376 EPlOGLG00000013445 EPlOGLG00000013524 EPlOGLG00000013715 EPlOGLG00000013914 EPlOGLG00000014192 EPlOGLG00000014231 EPlOGLG00000014248 EPlOGLG00000014643 EPlOGLG00000014776 EPlOGLG00000014810 EPlOGLG00000014924 EPlOGLG00000014955 EPlOGLG00000015043 EPlOGLG00000015052 EPlOGLG00000015180
EPlOGLG00000015219 EPlOGLG00000015342 EPlOGLG00000015438 EPlOGLG00000015717 EPlOGLG00000016163 EPlOGLG00000016345 EPlOGLG00000016519 EPlOGLG00000016577 EPlOGLG00000016582 EPlOGLG00000016606 EPlOGLG00000016670 EPlOGLG00000016734 EPlOGLG00000016775 EPlOGLG00000017031 EPlOGLG00000017057 EPlOGLG00000017205 EPlOGLG00000017263 EPlOGLG00000017284 EPlOGLG00000017475 EPlOGLG00000017517 EPlOGLG00000017905 EPlOGLG00000017927 EPlOGLG00000017949 EPlOGLG00000017971 EPlOGLG00000018377
EPlOGLG00000018495 EPlOGLG00000018503 EPlOGLG00000018606 EPlOGLG00000018819 EPlOGLG00000018865 EPlOGLG00000019055 EPlOGLG00000019111 EPlOGLG00000019178 EPlOGLG00000019275 EPlOGLG00000019332 EPlOGLG00000019333 EPlOGLG00000019354 EPlOGLG00000019431 EPlOGLG00000019815 EPlOGLG00000019914 EPlOGLG00000019979 EPlOGLG00000020026 EPlOGLG00000020106 EPlOGLG00000020199 EPlOGLG00000020228 EPlOGLG00000020291 EPlOGLG00000020497 EPlOGLG00000020508 EPlOGLG00000020510 EPlOGLG00000020578
EPlOGLG00000020719 EPlOGLG00000020721 EPlOGLG00000020909 EPlOGLG00000020977 EPlOGLG00000021013 EPlOGLG00000021144 EPlOGLG00000021147 EPlOGLG00000021150 EPlOGLG00000021151 EPlOGLG00000021153 EPlOGLG00000021167 EPlOGLG00000021169 EPlOGLG00000021294 EPlOGLG00000021390 EPlOGLG00000021421 EPlOGLG00000021477 EPlOGLG00000021482 EPlOGLG00000021659 EPlOGLG00000021690 EPlOGLG00000021707 EPlOGLG00000021749 EPlOGLG00000022039 EPlOGLG00000022066 EPlOGLG00000022079 EPlOGLG00000022080
EPlOGLG00000022380 EPlOGLG00000022648 EPlOGLG00000023015 EPlOGLG00000023048 EPlOGLG00000023096 EPlOGLG00000023311 EPlOGLG00000023353 EPlOGLG00000023470 EPlOGLG00000023667 EPlOGLG00000023854 EPlOGLG00000023937 EPlOGLG00000023953 EPlOGLG00000023995 EPlOGLG00000024159 EPlOGLG00000024305 EPlOGLG00000024318 EPlOGLG00000024383 EPlOGLG00000024405 EPlOGLG00000024494 EPlOGLG00000024546 EPlOGLG00000024573 EPlOGLG00000024583 EPlOGLG00000024669 EPlOGLG00000025219 EPlOGLG00000025300
EPlOGLG00000025534 EPlOGLG00000025584 EPlOGLG00000025587 EPlOGLG00000025598 EPlOGLG00000025819 EPlOGLG00000025879 EPlOGLG00000025970 EPlOGLG00000026059 EPlOGLG00000026173 EPlOGLG00000026247 EPlOGLG00000026297 EPlOGLG00000026473 EPlOGLG00000026482 EPlOGLG00000026810 EPlOGLG00000026962 EPlOGLG00000027065 EPlOGLG00000027187 EPlOGLG00000027207 EPlOGLG00000027274 EPlOGLG00000027324 EPlOGLG00000027358 EPlOGLG00000027917 EPlOGLG00000028334 EPlOGLG00000028400 EPlOGLG00000028408
EPlOGLG00000028655 EPlOGLG00000028767 EPlOGLG00000028899 EPlOGLG00000029009 EPlOGLG00000029337 EPlOGLG00000029664 EPlOGLG00000029754 EPlOGLG00000030134 EPlOGLG00000030333 EPlOGLG00000030372 EPlOGLG00000030750 EPlOGLG00000030857 EPlOGLG00000030918 EPlOGLG00000030980 EPlOGLG00000031046 EPlOGLG00000031079 EPlOGLG00000031209 EPlOGLG00000031590 EPlOGLG00000031757 EPlOGLG00000031820 EPlOGLG00000031971 EPlOGLG00000031972 EPlOGLG00000031995 EPlOGLG00000032093 EPlOGLG00000032100
EPlOGLG00000032103 EPlOGLG00000032208 EPlOGLG00000032211 EPlOGLG00000032343 EPlOGLG00000032588 EPlOGLG00000032592 EPlOGLG00000032593 EPlOGLG00000032597 EPlOGLG00000032599 EPlOGLG00000032629 EPlOGLG00000032660 EPlOGLG00000032701 EPlOGLG00000032715 EPlOGLG00000032740 EPlOGLG00000032747 EPlOGLG00000032799 EPlOGLG00000032800 EPlOGLG00000032806 EPlOGLG00000032839 EPlOGLG00000032958 EPlOGLG00000032959 EPlOGLG00000032963 EPlOGLG00000033006 EPlOGLG00000033209 EPlOGLG00000033501
EPlOGLG00000033568 EPlOGLG00000033755 EPlOGLG00000033803 EPlOGLG00000034226 EPlOGLG00000034271 EPlOGLG00000034280 EPlOGLG00000034320 EPlOGLG00000034401 EPlOGLG00000034629 EPlOGLG00000034700 EPlOGLG00000034701 EPlOGLG00000034742 EPlOGLG00000034990 EPlOGLG00000035000 EPlOGLG00000035098 EPlOGLG00000035102 EPlOGLG00000035185 EPlOGLG00000035302 EPlOGLG00000035371 EPlOGLG00000035719 EPlOGLG00000035762 EPlOGLG00000035831 EPlOGLG00000035832 EPlOGLG00000035833 EPlOGLG00000035837
EPlOGLG00000035838 EPlOGLG00000035840 EPlOGLG00000035841 EPlOGLG00000035842 EPlOGLG00000035843 EPlOGLG00000035845 EPlOGLG00000035847 EPlOGLG00000035849 EPlOGLG00000035850 EPlOGLG00000035851 EPlOGLG00000035852 EPlOGLG00000035853 EPlOGLG00000035854 EPlOGLG00000035855 EPlOGLG00000035856 EPlOGLG00000035858 EPlOGLG00000035861 EPlOGLG00000035862 EPlOGLG00000035867 EPlOGLG00000035868 EPlOGLG00000035869 EPlOGLG00000035873 EPlOGLG00000035875 EPlOGLG00000035878 EPlOGLG00000035880
EPlOGLG00000035885 EPlOGLG00000035886 EPlOGLG00000035887 EPlOGLG00000035892 EPlOGLG00000035893 EPlOGLG00000035896 EPlOGLG00000035899 EPlOGLG00000035901 EPlOGLG00000035902 EPlOGLG00000035907 EPlOGLG00000035908 EPlOGLG00000035911 EPlOGLG00000035914 EPlOGLG00000035915 EPlOGLG00000035917 EPlOGLG00000035918 EPlOGLG00000035923 EPlOGLG00000035926 EPlOGLG00000035927 EPlOGLG00000035928 EPlOGLG00000035929 EPlOGLG00000035932 EPlOGLG00000035933 EPlOGLG00000035934 EPlOGLG00000035935
EPlOGLG00000035936 EPlOGLG00000035940 EPlOGLG00000035970 EPlOGLG00000036110 EPlOGLG00000036287 EPlOGLG00000036776 EPlOGLG00000036824 EPlOGLG00000037414 EPlOGLG00000037482 EPlOGLG00000037580 EPlOGLG00000037590 EPlOGLG00000037853 EPlOGLG00000038119 EPlOGLG00000038482 EPlOGLG00000038646 EPlOGLG00000038659 EPlOGLG00000038660 EPlOGLG00000039190 EPlOGLG00000039265 EPlOGLG00000039290 EPlOGLG00000039293 EPlOGLG00000039319 EPlOGLG00000039336 EPlOGLG00000039366 EPlOGLG00000039424
EPlOGLG00000039620 EPlOGLG00000039635 EPlOGLG00000039641 EPlOGLG00000039695 EPlOGLG00000039718 EPlOGLG00000039986 EPlOGLG00000040087 EPlOGLG00000040167 EPlOGLG00000040288 EPlOGLG00000040303 EPlOGLG00000040336 EPlOGLG00000040481 EPlOGLG00000040508 EPlOGLG00000040795 EPlOGLG00000040809 EPlOGLG00000040958 EPlOGLG00000040989 EPlOGLG00000041014 EPlOGLG00000041161 EPlOGLG00000041187 ORGLA01G0001200 ORGLA01G0002400 ORGLA01G0025900 ORGLA01G0048000 ORGLA01G0051000
ORGLA01G0051300 ORGLA01G0057500 ORGLA01G0060100 ORGLA01G0060700 ORGLA01G0116600 ORGLA01G0116900 ORGLA01G0117300 ORGLA01G0119000 ORGLA01G0125400 ORGLA01G0126800 ORGLA01G0128400 ORGLA01G0129500 ORGLA01G0140300 ORGLA01G0144400 ORGLA01G0144700 ORGLA01G0144800 ORGLA01G0151900 ORGLA01G0155500 ORGLA01G0160000 ORGLA01G0172900 ORGLA01G0181200 ORGLA01G0184600 ORGLA01G0185200 ORGLA01G0189200 ORGLA01G0195200
ORGLA01G0211800 ORGLA01G0213100 ORGLA01G0214000 ORGLA01G0249600 ORGLA01G0249700 ORGLA01G0262000 ORGLA01G0290000 ORGLA01G0297900 ORGLA01G0302000 ORGLA01G0334900 ORGLA01G0339000 ORGLA01G0349100 ORGLA01G0350500 ORGLA01G0350600 ORGLA01G0353600 ORGLA01G0353700 ORGLA01G0356100 ORGLA01G0366600 ORGLA01G0386800 ORGLA01G0408900 ORGLA01G0413100 ORGLA02G0013300 ORGLA02G0014000 ORGLA02G0015300 ORGLA02G0021200
ORGLA02G0025500 ORGLA02G0026600 ORGLA02G0026800 ORGLA02G0060100 ORGLA02G0068700 ORGLA02G0073200 ORGLA02G0073700 ORGLA02G0075900 ORGLA02G0076000 ORGLA02G0095700 ORGLA02G0096900 ORGLA02G0141700 ORGLA02G0142000 ORGLA02G0160200 ORGLA02G0162000 ORGLA02G0177900 ORGLA02G0185900 ORGLA02G0239600 ORGLA02G0270000 ORGLA02G0274500 ORGLA02G0275100 ORGLA02G0280100 ORGLA02G0284900 ORGLA02G0285000 ORGLA02G0294300
ORGLA02G0315500 ORGLA02G0319200 ORGLA02G0321400 ORGLA02G0324800 ORGLA02G0349200 ORGLA02G0360300 ORGLA02G0360800 ORGLA03G0014100 ORGLA03G0017400 ORGLA03G0020100 ORGLA03G0024100 ORGLA03G0025000 ORGLA03G0031500 ORGLA03G0036200 ORGLA03G0038400 ORGLA03G0039000 ORGLA03G0080200 ORGLA03G0081900 ORGLA03G0088400 ORGLA03G0101000 ORGLA03G0121000 ORGLA03G0143300 ORGLA03G0144400 ORGLA03G0147400 ORGLA03G0164100
ORGLA03G0165700 ORGLA03G0165800 ORGLA03G0179900 ORGLA03G0184600 ORGLA03G0187600 ORGLA03G0194000 ORGLA03G0213100 ORGLA03G0216500 ORGLA03G0217200 ORGLA03G0221600 ORGLA03G0224900 ORGLA03G0228900 ORGLA03G0229000 ORGLA03G0229100 ORGLA03G0233700 ORGLA03G0242800 ORGLA03G0253400 ORGLA03G0257000 ORGLA03G0259900 ORGLA03G0268100 ORGLA03G0274700 ORGLA03G0278200 ORGLA03G0281800 ORGLA03G0304100 ORGLA03G0304200
ORGLA03G0307600 ORGLA03G0317100 ORGLA03G0323200 ORGLA03G0332100 ORGLA03G0332500 ORGLA03G0343900 ORGLA03G0352700 ORGLA03G0367700 ORGLA03G0368100 ORGLA03G0375100 ORGLA03G0377700 ORGLA03G0403800 ORGLA04G0000300 ORGLA04G0011200 ORGLA04G0019400 ORGLA04G0022200 ORGLA04G0027600 ORGLA04G0032100 ORGLA04G0036100 ORGLA04G0038900 ORGLA04G0040000 ORGLA04G0043100 ORGLA04G0045400 ORGLA04G0046300 ORGLA04G0052800
ORGLA04G0056200 ORGLA04G0058000 ORGLA04G0062500 ORGLA04G0076000 ORGLA04G0109900 ORGLA04G0122000 ORGLA04G0122300 ORGLA04G0128500 ORGLA04G0130900 ORGLA04G0131700 ORGLA04G0133400 ORGLA04G0145600 ORGLA04G0162600 ORGLA04G0163100 ORGLA04G0189100 ORGLA04G0191300 ORGLA04G0202600 ORGLA04G0212300 ORGLA04G0214500 ORGLA04G0218500 ORGLA04G0221000 ORGLA04G0222200 ORGLA04G0261200 ORGLA05G0006400 ORGLA05G0009800
ORGLA05G0014700 ORGLA05G0020900 ORGLA05G0031800 ORGLA05G0034700 ORGLA05G0046800 ORGLA05G0049300 ORGLA05G0055200 ORGLA05G0057100 ORGLA05G0078100 ORGLA05G0081600 ORGLA05G0084300 ORGLA05G0089100 ORGLA05G0093800 ORGLA05G0097200 ORGLA05G0099400 ORGLA05G0100600 ORGLA05G0101300 ORGLA05G0105900 ORGLA05G0106800 ORGLA05G0107900 ORGLA05G0113900 ORGLA05G0115200 ORGLA05G0119200 ORGLA05G0152600 ORGLA05G0153600
ORGLA05G0165500 ORGLA05G0194100 ORGLA05G0194900 ORGLA05G0196600 ORGLA05G0201500 ORGLA05G0220800 ORGLA05G0221600 ORGLA05G0223100 ORGLA05G0229400 ORGLA05G0233100 ORGLA06G0008100 ORGLA06G0008300 ORGLA06G0010700 ORGLA06G0015800 ORGLA06G0016800 ORGLA06G0018900 ORGLA06G0026700 ORGLA06G0037200 ORGLA06G0037600 ORGLA06G0038000 ORGLA06G0038200 ORGLA06G0043900 ORGLA06G0044200 ORGLA06G0044300 ORGLA06G0052400
ORGLA06G0053200 ORGLA06G0066600 ORGLA06G0068000 ORGLA06G0090200 ORGLA06G0108700 ORGLA06G0122500 ORGLA06G0127300 ORGLA06G0136200 ORGLA06G0150400 ORGLA06G0150600 ORGLA06G0157200 ORGLA06G0168300 ORGLA06G0195200 ORGLA06G0214500 ORGLA06G0219000 ORGLA06G0221800 ORGLA06G0225800 ORGLA06G0247900 ORGLA06G0276800 ORGLA06G0285800 ORGLA06G0288500 ORGLA06G0295100 ORGLA07G0011400 ORGLA07G0015500 ORGLA07G0027500
ORGLA07G0032900 ORGLA07G0044300 ORGLA07G0046700 ORGLA07G0049000 ORGLA07G0057900 ORGLA07G0061600 ORGLA07G0065600 ORGLA07G0066500 ORGLA07G0071400 ORGLA07G0071500 ORGLA07G0072500 ORGLA07G0075300 ORGLA07G0079100 ORGLA07G0089800 ORGLA07G0094100 ORGLA07G0098500 ORGLA07G0110800 ORGLA07G0111600 ORGLA07G0115900 ORGLA07G0118900 ORGLA07G0120700 ORGLA07G0127800 ORGLA07G0131300 ORGLA07G0131400 ORGLA07G0132200
ORGLA07G0137100 ORGLA07G0140000 ORGLA07G0141800 ORGLA07G0159700 ORGLA07G0165600 ORGLA07G0175200 ORGLA07G0178300 ORGLA07G0180300 ORGLA07G0188200 ORGLA07G0189200 ORGLA07G0197900 ORGLA07G0200700 ORGLA07G0208000 ORGLA07G0215500 ORGLA07G0235100 ORGLA07G0245000 ORGLA07G0267200 ORGLA08G0000400 ORGLA08G0003300 ORGLA08G0043600 ORGLA08G0054500 ORGLA08G0061200 ORGLA08G0067300 ORGLA08G0074600 ORGLA08G0077700
ORGLA08G0084200 ORGLA08G0094500 ORGLA08G0095600 ORGLA08G0108600 ORGLA08G0114500 ORGLA08G0121800 ORGLA08G0127200 ORGLA08G0133900 ORGLA08G0149600 ORGLA08G0164500 ORGLA08G0165500 ORGLA08G0171900 ORGLA08G0176000 ORGLA08G0183400 ORGLA08G0183600 ORGLA08G0191300 ORGLA08G0197200 ORGLA08G0201200 ORGLA08G0202000 ORGLA08G0202800 ORGLA08G0217100 ORGLA08G0218100 ORGLA08G0224900 ORGLA08G0228000 ORGLA08G0231300
ORGLA08G0231700 ORGLA09G0019600 ORGLA09G0020000 ORGLA09G0021500 ORGLA09G0030600 ORGLA09G0031200 ORGLA09G0032500 ORGLA09G0061900 ORGLA09G0066200 ORGLA09G0083100 ORGLA09G0085600 ORGLA09G0091900 ORGLA09G0105300 ORGLA09G0113000 ORGLA09G0121800 ORGLA09G0125000 ORGLA09G0127000 ORGLA09G0138600 ORGLA09G0139900 ORGLA09G0147400 ORGLA09G0148600 ORGLA09G0148800 ORGLA09G0150200 ORGLA09G0179900 ORGLA10G0008900
ORGLA10G0014700 ORGLA10G0019100 ORGLA10G0020600 ORGLA10G0022300 ORGLA10G0025100 ORGLA10G0030800 ORGLA10G0048900 ORGLA10G0051500 ORGLA10G0061900 ORGLA10G0071700 ORGLA10G0075400 ORGLA10G0081900 ORGLA10G0082400 ORGLA10G0084300 ORGLA10G0113300 ORGLA10G0121800 ORGLA10G0126500 ORGLA10G0144200 ORGLA10G0148900 ORGLA10G0164600 ORGLA10G0165300 ORGLA11G0009800 ORGLA11G0010500 ORGLA11G0013700 ORGLA11G0050000
ORGLA11G0079400 ORGLA11G0082300 ORGLA11G0095000 ORGLA11G0095200 ORGLA11G0096100 ORGLA11G0096400 ORGLA11G0097500 ORGLA11G0104400 ORGLA11G0104600 ORGLA11G0106200 ORGLA11G0126300 ORGLA11G0131900 ORGLA11G0149300 ORGLA11G0152400 ORGLA11G0157700 ORGLA11G0159400 ORGLA11G0159500 ORGLA11G0160200 ORGLA11G0164900 ORGLA11G0168900 ORGLA11G0197300 ORGLA11G0197400 ORGLA11G0199400 ORGLA11G0207600 ORGLA11G0208700
ORGLA11G0218700 ORGLA11G0221000 ORGLA12G0003400 ORGLA12G0004600 ORGLA12G0004800 ORGLA12G0005000 ORGLA12G0011100 ORGLA12G0018000 ORGLA12G0021700 ORGLA12G0027700 ORGLA12G0044700 ORGLA12G0047900 ORGLA12G0048500 ORGLA12G0073300 ORGLA12G0091700 ORGLA12G0093300 ORGLA12G0112200 ORGLA12G0127900 ORGLA12G0140700 ORGLA12G0145800 ORGLA12G0146800 ORGLA12G0149700 ORGLA12G0175200 ORGLA12G0193700 ORGLA12G0195800
ORGLA12G0197100 ORGLA12G0197200 ORGLA12G0201900 ORGLA12G0204900 ORGLA12G0206900 PFP-ALPHA
